A KEGG organism pathway
Organism: Vagococcus penaei (Prokaryotes > Bacteria > Bacilli > Vagococcus)
The steps and any description are KEGG's general ones. This genome's genes are matched to them by orthology.

## Reactions
Pyruvate => (S)-2-Acetolactate. (S)-2-Acetolactate + CO2 <=> 2 Pyruvate (R00226, EC 2.2.1.6). Catalysed by acetolactate synthase I/II/III large subunit: BW732_09265.
3-Methyl-2-oxobutanoic acid => L-Valine. L-Valine + 2-Oxoglutarate <=> 3-Methyl-2-oxobutanoic acid + L-Glutamate (R01214, EC 2.6.1.42). Catalysed by branched-chain amino acid aminotransferase: BW732_03840.
2-Oxobutanoate => (S)-2-Aceto-2-hydroxybutanoate. Pyruvate + 2-Oxobutanoate <=> (S)-2-Aceto-2-hydroxybutanoate + CO2 (R08648, EC 2.2.1.6). Catalysed by acetolactate synthase I/II/III large subunit: BW732_09265.
(S)-3-Methyl-2-oxopentanoic acid => L-Isoleucine. L-Isoleucine + 2-Oxoglutarate <=> (S)-3-Methyl-2-oxopentanoic acid + L-Glutamate (R02199, EC 2.6.1.42). Catalysed by branched-chain amino acid aminotransferase: BW732_03840.
3-Methyl-2-oxobutanoic acid <=> L-Valine. L-Valine + Pyruvate <=> 3-Methyl-2-oxobutanoic acid + L-Alanine (R01215, EC 2.6.1.66). Catalysed by alanine-synthesizing transaminase: BW732_03735.
L-Leucine <=> 4-Methyl-2-oxopentanoate. L-Leucine + 2-Oxoglutarate <=> 4-Methyl-2-oxopentanoate + L-Glutamate (R01090, EC 2.6.1.42). Catalysed by branched-chain amino acid aminotransferase: BW732_03840.

Name of this pathway: Valine, leucine and isoleucine biosynthesis - Vagococcus penaei
KEGG pathway vpi00290
Class: Metabolism > Amino acid metabolism
